MapMan bin: Protein translocation > peroxisome > importomer translocation system > cargo-receptor docking complex > component Pex14
Species: Setaria viridis
Database: MapMan bin assignment (PLAZA 5.0)
Identifier: 23.4.1.2.2
Parent bin: Protein translocation > peroxisome > importomer translocation system > cargo-receptor docking complex

Genes assigned to this bin (3):
- LOC117848365 (peroxisomal membrane protein PEX14)
- LOC117850643 (uncharacterized LOC117850643)
- LOC117858918 (peroxisomal membrane protein PEX14)
